Glycolysis / Gluconeogenesis - Methanothermococcus jasoni
KEGG pathway meax00010
Organism: Methanothermococcus jasoni (Prokaryotes > Archaea > Methanobacteriota > Methanothermococcus)
Derived from the reference map by orthology, which does not show that the pathway is active here.
Only part of this genome's gene assignments is listed here.
Class: Metabolism > Carbohydrate metabolism

## Reactions
D-Fructose 1,6-bisphosphate <=> Glycerone phosphate + D-Glyceraldehyde 3-phosphate (R01068, EC 4.1.2.13). Catalysed by fructose-bisphosphate aldolase / 2-amino-3,7-dideoxy-D-threo-hept-6-ulosonate synthase: Mjas_00390.
Glycerone phosphate <=> D-Glyceraldehyde 3-phosphate. D-Glyceraldehyde 3-phosphate <=> Glycerone phosphate (R01015, EC 5.3.1.1). Catalysed by triosephosphate isomerase (TIM): tpiA (Mjas_00395).
3-Phospho-D-glycerate <=> 2-Phospho-D-glycerate. 2-Phospho-D-glycerate <=> 3-Phospho-D-glycerate (R01518, EC 5.4.2.12). Catalysed by 2,3-bisphosphoglycerate-independent phosphoglycerate mutase: Mjas_01015, apgM (Mjas_05725).
Phosphoenolpyruvate => Pyruvate. ATP + Pyruvate <=> ADP + Phosphoenolpyruvate (R00200, EC 2.7.1.40). Catalysed by pyruvate kinase: pyk (Mjas_06855).
Pyruvate <=> Acetyl-CoA. 2 Reduced ferredoxin + Acetyl-CoA + CO2 + 2 H+ <=> 2 Oxidized ferredoxin + Pyruvate + CoA (R01196, EC 1.2.7.11). Catalysed by 2-oxoglutarate/2-oxoacid ferredoxin oxidoreductase subunit beta: Mjas_08200.
Enzyme N6-(dihydrolipoyl)lysine <=> Enzyme N6-(lipoyl)lysine. Enzyme N6-(dihydrolipoyl)lysine + NAD+ <=> Enzyme N6-(lipoyl)lysine + NADH + H+ (R07618, EC 1.8.1.4). Catalysed by dihydrolipoyl dehydrogenase: Mjas_04930.
Acetyl-CoA => Acetate. ATP + Acetate + CoA <=> ADP + Acetyl-CoA + Orthophosphate (R00229, EC 6.2.1.13). Catalysed by acetate---CoA ligase (ADP-forming): acs (Mjas_01035).
Acetate => Acetyl-CoA. ATP + Acetate + CoA <=> AMP + Diphosphate + Acetyl-CoA (R00235, EC 6.2.1.1). Catalysed by acetyl-CoA synthetase: acs (Mjas_00115).
